Clusters of the STRING functional association network
Organism: Phoenix dactylifera

Protein kinase CK2 complex: LOC103707360, LOC103716340, LOC103716339, LOC103698788, LOC103700812, LOC103700905
Mixed, incl. Bromodomain extra-terminal - transcription regulation, and Phagocytosis: LOC103696356, LOC103703007, LOC103703008, LOC103704809, LOC103707320, LOC103712436, LOC103714618, LOC103715185, LOC103716610, LOC103717110, LOC103717962, LOC103720602, LOC103721472
Mixed, incl. Lysine-acetylated histone binding, and Phagocytosis: LOC103696356, LOC103703007, LOC103707320, LOC103715185, LOC103717110, LOC103717962, LOC103720602
Bromodomain, and Regulation of cytokine production: LOC103703008, LOC103704809, LOC103712436, LOC103714618, LOC103716610, LOC103721472
Bromodomain extra-terminal - transcription regulation, and Olefin metabolic process: LOC103696000, LOC103701462, LOC103702250, LOC103705563, LOC103717449
AUX/IAA family, and Auxin responsive protein: LOC103701074, LOC103702465, LOC103702491, LOC103702546, LOC103703960, LOC103704407, LOC103704533, LOC103704816, LOC103705416, LOC103705981, LOC103706803, LOC103706840, LOC103706989, LOC103708418, LOC103709490, LOC103709827, LOC103711069, LOC103713207, LOC103713388, LOC103716609, LOC103716613, LOC103717830, LOC103717948, LOC103719129, LOC103719354, LOC103720239, LOC103720230, LOC103720127, LOC103720420, LOC103720508, LOC103721010, LOC103721008, LOC103721655, LOC103721888, LOC103722035, LOC103722525, LOC103722711, LOC103713980, LOC103719667, LOC103704796, LOC103708499, LOC103710278, LOC103714767, LOC103714909, LOC103717738
AUX/IAA family: LOC103702465, LOC103702491, LOC103702546, LOC103704407, LOC103704533, LOC103705981, LOC103706803, LOC103706840, LOC103706989, LOC103709490, LOC103711069, LOC103713207, LOC103716613, LOC103717830, LOC103717948, LOC103719129, LOC103720239, LOC103720230, LOC103720127, LOC103720508, LOC103721010, LOC103721008, LOC103721655, LOC103721888, LOC103713980, LOC103719667, LOC103704796, LOC103710278, LOC103714767, LOC103714909, LOC103717738
AUX/IAA family, and Auxin binding: LOC103702465, LOC103702491, LOC103702546, LOC103704533, LOC103705981, LOC103706803, LOC103706840, LOC103706989, LOC103709490, LOC103711069, LOC103713207, LOC103716613, LOC103717830, LOC103717948, LOC103719129, LOC103720239, LOC103720230, LOC103720127, LOC103720508, LOC103721888, LOC103713980, LOC103704796, LOC103710278, LOC103714767, LOC103714909, LOC103717738
AUX/IAA family, and Auxin binding: LOC103702491, LOC103704533, LOC103705981, LOC103706803, LOC103706840, LOC103706989, LOC103709490, LOC103713207, LOC103716613, LOC103717830, LOC103717948, LOC103719129, LOC103720239, LOC103720230, LOC103720127, LOC103721888, LOC103713980, LOC103704796, LOC103714767, LOC103714909, LOC103717738
Repressor, and Auxin binding: LOC103704533, LOC103705981, LOC103706989, LOC103713207, LOC103717830, LOC103717948, LOC103721888, LOC103713980, LOC103704796, LOC103714767, LOC103714909
Auxin binding, and Repressor: LOC103705981, LOC103717830, LOC103717948, LOC103713980, LOC103714767
AUX/IAA family: LOC103702491, LOC103706840, LOC103709490, LOC103720230, LOC103720127
Auxin responsive protein, and Auxin response factor: LOC103701074, LOC103703960, LOC103705416, LOC103708418, LOC103709827, LOC103713388, LOC103719354, LOC103720420, LOC103722035, LOC103722525, LOC103708499
Auxin response factor, and Auxin responsive protein: LOC103703960, LOC103705416, LOC103708418, LOC103720420, LOC103722035
Glycolysis, and Transketolase or transaldolase activity: LOC103695496, LOC103695602, LOC103696106, LOC103696512, LOC103696573, LOC103696937, LOC103697961, LOC103698171, LOC103698430, LOC103698925, LOC103699110, LOC103701278, LOC103701678, LOC103702365, LOC103703210, LOC103703497, LOC103704063, LOC103704546, LOC103704929, LOC103705163, LOC103705911, LOC103706349, LOC103707887, LOC103708238, LOC103710713, LOC103712351, LOC103712472, LOC103713177, LOC103713715, LOC103714060, LOC103714234, LOC103714334, LOC103714462, LOC103715182, LOC103715181, LOC103716485, LOC103717394, LOC103717358, LOC103717874, LOC103718756, LOC103718792, LOC103719448, LOC103719657, LOC103720318, LOC103721309, LOC103721255, LOC103721989, LOC103722295, LOC103722531, LOC103723177, LOC108511071, LOC103709720, LOC103713403, LOC103716412, LOC103722947, LOC103723776, LOC103696994, LOC103695560, LOC103710477, LOC103714477
Glycolysis, and Transketolase or transaldolase activity: LOC103695496, LOC103695602, LOC103696106, LOC103696512, LOC103696573, LOC103696937, LOC103697961, LOC103698171, LOC103698430, LOC103698925, LOC103699110, LOC103701278, LOC103702365, LOC103703210, LOC103703497, LOC103704063, LOC103704546, LOC103704929, LOC103705163, LOC103705911, LOC103706349, LOC103707887, LOC103708238, LOC103710713, LOC103712351, LOC103712472, LOC103713177, LOC103713715, LOC103714060, LOC103714234, LOC103714462, LOC103715182, LOC103715181, LOC103716485, LOC103717394, LOC103717358, LOC103717874, LOC103718756, LOC103718792, LOC103719448, LOC103720318, LOC103721309, LOC103721255, LOC103721989, LOC103722295, LOC103722531, LOC108511071, LOC103713403, LOC103716412, LOC103722947, LOC103723776, LOC103696994, LOC103695560, LOC103710477, LOC103714477
Mixed, incl. Ribosomal protein L6e , and Ribosomal protein L13e: LOC103696488, LOC103702044, LOC103702300, LOC103708991, LOC103718216, LOC108511670
Gluconeogenesis, and Enolase, N-terminal domain: LOC103696512, LOC103696937, LOC103698430, LOC103702365, LOC103703210, LOC103703497, LOC103704546, LOC103704929, LOC103705911, LOC103706349, LOC103707887, LOC103708238, LOC103712351, LOC103713177, LOC103713715, LOC103714060, LOC103714234, LOC103716485, LOC103717358, LOC103717874, LOC103718792, LOC103720318, LOC103721309, LOC103721255, LOC103721989, LOC103722295, LOC103713403, LOC103722947, LOC103695560, LOC103710477
Gluconeogenesis, and Enolase, N-terminal domain: LOC103696512, LOC103696937, LOC103698430, LOC103703210, LOC103703497, LOC103705911, LOC103707887, LOC103708238, LOC103713177, LOC103713715, LOC103714060, LOC103714234, LOC103716485, LOC103717874, LOC103718792, LOC103720318, LOC103721255, LOC103722295, LOC103713403, LOC103722947, LOC103695560, LOC103710477
Mixed, incl. Enolase, N-terminal domain, and Phosphoglycerate mutase activity: LOC103703497, LOC103705911, LOC103707887, LOC103708238, LOC103713177, LOC103713715, LOC103720318, LOC103722295, LOC103713403, LOC103722947, LOC103695560
Mixed, incl. D-serine metabolic process, and BPG-independent PGAM N-terminus (iPGM_N): LOC103703497, LOC103705911, LOC103713177, LOC103713715, LOC103722947
Mixed, incl. Lactaldehyde dehydrogenase activity, and Amino acid homeostasis: LOC103696512, LOC103696937, LOC103698430, LOC103703210, LOC103714060, LOC103714234, LOC103716485, LOC103717874, LOC103718792, LOC103721255, LOC103710477
Mixed, incl. Lactaldehyde dehydrogenase activity, and Amino acid homeostasis: LOC103696937, LOC103698430, LOC103716485, LOC103717874, LOC103721255, LOC103710477
Mixed, incl. Triglyceride mobilization, and Lactaldehyde dehydrogenase activity: LOC103696512, LOC103703210, LOC103714060, LOC103714234, LOC103718792
Mixed, incl. glyceraldehyde-3-phosphate dehydrogenase (NADP+) (phosphorylating) activity, and Phosphoglycerate kinase: LOC103702365, LOC103704546, LOC103704929, LOC103706349, LOC103712351, LOC103717358, LOC103721309, LOC103721989
Transketolase or transaldolase activity, and Fructose 1,6-bisphosphate metabolic process: LOC103695496, LOC103696106, LOC103696573, LOC103697961, LOC103698171, LOC103698925, LOC103699110, LOC103701278, LOC103704063, LOC103705163, LOC103710713, LOC103714462, LOC103715181, LOC103717394, LOC103718756, LOC103719448, LOC103722531, LOC108511071, LOC103716412, LOC103723776, LOC103696994
Transaldolase activity, and Transketolase activity: LOC103696573, LOC103697961, LOC103698171, LOC103698925, LOC103705163, LOC103710713, LOC103717394, LOC103718756, LOC103719448, LOC103723776, LOC103696994
Transketolase activity, and Transaldolase activity: LOC103696573, LOC103705163, LOC103717394, LOC103719448, LOC103723776, LOC103696994
Fructose-1-6-bisphosphatase, N-terminal domain, and Fructose-bisphosphate aldolase class-I: LOC103695496, LOC103696106, LOC103701278, LOC103704063, LOC103722531, LOC108511071
Pentose phosphate pathway: LOC103696103, LOC103697129, LOC103697209, LOC103697243, LOC103697284, LOC103697598, LOC103697618, LOC103697673, LOC103699013, LOC103700230, LOC103700942, LOC103702196, LOC103703555, LOC103704206, LOC103704312, LOC103705039, LOC103705810, LOC103706264, LOC103706299, LOC103707846, LOC103708842, LOC103710577, LOC103710961, LOC103710963, LOC103713371, LOC103714480, LOC103716826, LOC103717122, LOC103719009, LOC103719901, LOC103720990, LOC103721353, LOC103721232, LOC103722058, LOC103722188, LOC103722557, LOC103722342, LOC103723314, LOC103723374, LOC103723861, LOC113461273, LOC103718335
Pentose phosphate pathway, and Phosphoribulokinase activity: LOC103697209, LOC103697243, LOC103697598, LOC103697618, LOC103697673, LOC103700230, LOC103702196, LOC103703555, LOC103704312, LOC103705810, LOC103706299, LOC103710577, LOC103710961, LOC103710963, LOC103713371, LOC103714480, LOC103716826, LOC103717122, LOC103719009, LOC103719901, LOC103720990, LOC103721353, LOC103721232, LOC103722188, LOC103722557, LOC103722342, LOC103723861, LOC113461273
Mixed, incl. Pentose-phosphate shunt, non-oxidative branch, and Phosphoribulokinase activity: LOC103697209, LOC103697673, LOC103700230, LOC103703555, LOC103704312, LOC103706299, LOC103710577, LOC103713371, LOC103716826, LOC103717122, LOC103719009, LOC103719901, LOC103720990, LOC103721353, LOC103722188, LOC103722557, LOC103723861
Pentose-phosphate shunt, non-oxidative branch, and Phosphoribulokinase activity: LOC103700230, LOC103706299, LOC103710577, LOC103713371, LOC103717122, LOC103719901, LOC103720990, LOC103721353, LOC103722188, LOC103722557, LOC103723861
Phosphoribulokinase activity, and ribose-5-phosphate isomerase activity: LOC103706299, LOC103713371, LOC103719901, LOC103720990, LOC103721353, LOC103723861
Mostly uncharacterized, incl. RNA-binding S4 domain, and Ribosomal_S19e: LOC103700865, LOC103701774, LOC103706584, LOC103708885, LOC103709967, LOC103711524, LOC103711529, LOC103712591, LOC103715253, LOC103719141, rps4
Ribulose-phosphate 3 epimerase family, and Pentose shunt: LOC103700230, LOC103710577, LOC103717122, LOC103722188, LOC103722557
Phosphoribosyl synthetase-associated domain, and ribose-5-phosphate isomerase activity: LOC103697209, LOC103697673, LOC103703555, LOC103704312, LOC103716826, LOC103719009
Insulin effects increased synthesis of Xylulose-5-Phosphate, and glyceraldehyde-3-phosphate dehydrogenase (NAD+) (phosphorylating) activity: LOC103697598, LOC103697618, LOC103710963, LOC103721232, LOC113461273
Mixed, incl. Ribosomal_S19e, and Ribosomal protein S6e: LOC103700865, LOC103701774, LOC103706584, LOC103708885, LOC103711529
6-phosphogluconolactonase activity, and D-gluconate catabolic process: LOC103696103, LOC103697129, LOC103699013, LOC103700942, LOC103704206, LOC103705039, LOC103706264, LOC103723314, LOC103723374, LOC103718335
